L-leucine biosynthesis in Cognatundibacterium oligocarboniphilum

Class: Amino-acid biosynthesis. Proteins placed by automatic annotation (unreviewed entries).

Sub-pathway: L-leucine from 3-methyl-2-oxobutanoate
Step 1 of 4: 2-isopropylmalate synthase (EC 2.3.3.13). Genes: leuA (HV832_04115, A0A850QLK2)
  3-methyl-2-oxobutanoate + acetyl-CoA + H2O = (2S)-2-isopropylmalate + CoA + H(+) [RHEA:21524]
Step 2 of 4: 3-isopropylmalate dehydratase (EC 4.2.1.33). Genes: leuD (HV832_15485, A0A850QI25), leuC (HV832_15475, A0A850QJE9)
  (2R,3S)-3-isopropylmalate = (2S)-2-isopropylmalate [RHEA:32287]
Step 3 of 4: 3-isopropylmalate dehydrogenase (EC 1.1.1.85). Genes: leuB (HV832_15490, A0A850QFG6)
  (2R,3S)-3-isopropylmalate + NAD(+) = 4-methyl-2-oxopentanoate + CO2 + NADH [RHEA:32271]
